PRPP biosynthesis

Organism: Zea mays B97
Source: MaizeGDB_E2P2_B97 E2P2 pathway table (computationally predicted pathway/genome database)

Identifier: PWY0-662
Synonyms: 5-phosphoribosyl 1-pyrophosphate biosynthesis
Pathway class: Sugar Phosphate Biosynthesis
Linked pathways: D-ribose 5-phosphate -> pentose phosphate pathway (non-oxidative branch) -> ribose phosphorylation
Evidence in the reference record: experimental

Summary (from the reference record of this pathway):
General background: Phosphoribosyl-α-1-diphosphate (PRPP) is the starting point for the de novo biosynthesis of purines (see DENOVOPURINE3-PWY, superpathway of purine nucleotides de novo biosynthesis I) and histidine biosynthesis and is the phosphoribosyl donor involved in the biosynthesis and salvage of pyrimidines (see UMP biosynthesis, pyrimidine salvage pathway) and tryptophan biosynthesis. Therefore PRPP synthases catalyzing PRPP are believed to be essential for all free living organisms [PMID 15820655]. PRPP may be synthesized from ribose 5-phosphate by PRPP synthase or, alternately, by the enzymes phosphopentomutase, ribose 1-phosphokinase (putative), and ribose 1,5-bisphosphokinase as shown in E. coli [PMID 12700258]. About the pathway: The PRPP synthases catalyzing the formation of PRPP from ribose 5-phosphate (RPP) can be divided into two classes. Class 1 comprises the 'classical' PRPP synthases requiring inorganic phosphate (Pi) for maximal activity. Class 2 is a recently discovered novel group of PRPP synthases which do not need Pi for activity, exhibit a low specificity for diphosphoryl donors and lack allosteric regulation [PMID 11278632] [PMID 11604537]. The genes encoding four isoforms of 5-phospho-D-ribosyl alpha-1-diphosphate synthase, i.e. PRPP synthases 1 to 4 have been identified in Arabidopsis thaliana and partially characterized. PRPP synthases 1 and 2 belong to the classic class I and reach maximal activity only when provided with Pi whereas PRPP synthases 3 and 4 were independent of Pi for activity [PMID 10082968]. The occurrence of those two classes of PRPP synthases in plants has been discussed as a functional redundancy that may support the PRPP formation over a wide range and more independent of intracellular Pi concentrations.

Steps:
1. D-ribose 5-phosphate + ATP => H+ + 5-phospho-α-D-ribose 1-diphosphate + AMP (EC 2.7.6.1; PRPPSYN-RXN)
   enzyme: ribose-phosphate diphosphokinase, encoded by Zm00018ab000230, Zm00018ab159560, Zm00018ab196290, Zm00018ab239960, Zm00018ab262600, Zm00018ab406150

Genes (6): Zm00018ab000230, Zm00018ab159560, Zm00018ab196290, Zm00018ab239960, Zm00018ab262600, Zm00018ab406150
